Organism: Mesorhizobium delmotii. Proteins placed by automatic annotation (unreviewed entries).

Sub-pathway: phosphatidylglycerol from CDP-diacylglycerol
Step 2 of 2: phosphatidylglycerophosphatase (EC 3.1.3.27). Genes: pgpA (BQ8482_111835, A0A2P9AFN7)
  a 1,2-diacyl-sn-glycero-3-phospho-(1'-sn-glycero-3'-phosphate) + H2O = a 1,2-diacyl-sn-glycero-3-phospho-(1'-sn-glycerol) + phosphate [RHEA:33751]

Pathway: phosphatidylglycerol biosynthesis (phospholipid metabolism) in Mesorhizobium delmotii.
